MapMan bin: Chromatin organisation > nucleosome remodeling > ISWI chromatin remodeling complexes > ISWI-CRA complex > component FHA
Species: Medicago truncatula
Database: MapMan bin assignment (PLAZA 5.0)
Identifier: 12.4.2.3.3
Parent bin: Chromatin organisation > nucleosome remodeling > ISWI chromatin remodeling complexes > ISWI-CRA complex

Genes assigned to this bin (1):
- Medtr7g055873
